Organism: Pelobacter propionicus DSM 2379. Proteins placed by automatic annotation (unreviewed entries).

Sub-pathway: N(1)-(5-phospho-D-ribosyl)glycinamide from 5-phospho-alpha-D-ribose 1-diphosphate
Step 1 of 2: amidophosphoribosyltransferase (EC 2.4.2.14). Genes: purF (Ppro_1153, A1AN56)
  5-phospho-beta-D-ribosylamine + L-glutamate + diphosphate = 5-phospho-alpha-D-ribose 1-diphosphate + L-glutamine + H2O [RHEA:14905]
Step 2 of 2: phosphoribosylamine--glycine ligase (EC 6.3.4.13). Genes: purD (Ppro_2591, A1AS75)
  5-phospho-beta-D-ribosylamine + glycine + ATP = N(1)-(5-phospho-beta-D-ribosyl)glycinamide + ADP + phosphate + H(+) [RHEA:17453]

Sub-pathway: N(2)-formyl-N(1)-(5-phospho-D-ribosyl)glycinamide from N(1)-(5-phospho-D-ribosyl)glycinamide (10-formyl THF route)
Step 1 of 1: phosphoribosylglycinamide formyltransferase 1 (EC 2.1.2.2). Genes: purN (Ppro_1773, A1APW5)
  N(1)-(5-phospho-beta-D-ribosyl)glycinamide + (6R)-10-formyltetrahydrofolate = N(2)-formyl-N(1)-(5-phospho-beta-D-ribosyl)glycinamide + (6S)-5,6,7,8-tetrahydrofolate + H(+) [RHEA:15053]

Sub-pathway: 5-amino-1-(5-phospho-D-ribosyl)imidazole from N(2)-formyl-N(1)-(5-phospho-D-ribosyl)glycinamide
Step 1 of 2: phosphoribosylformylglycinamidine synthase (EC 6.3.5.3). Genes: purL (Ppro_1147, A1AN51)
  N(2)-formyl-N(1)-(5-phospho-beta-D-ribosyl)glycinamide + L-glutamine + ATP + H2O = 2-formamido-N(1)-(5-O-phospho-beta-D-ribosyl)acetamidine + L-glutamate + ADP + phosphate + H(+) [RHEA:17129]
Step 2 of 2: phosphoribosylformylglycinamidine cyclo-ligase (EC 6.3.3.1). Genes: purM (Ppro_1772, A1APW4)
  2-formamido-N(1)-(5-O-phospho-beta-D-ribosyl)acetamidine + ATP = 5-amino-1-(5-phospho-beta-D-ribosyl)imidazole + ADP + phosphate + H(+) [RHEA:23032]

Sub-pathway: 5-amino-1-(5-phospho-D-ribosyl)imidazole-4-carboxylate from 5-amino-1-(5-phospho-D-ribosyl)imidazole (N5-CAIR route)
Step 2 of 2: 5-(carboxyamino)imidazole ribonucleotide mutase (EC 5.4.99.18). Genes: purE (Ppro_2589, A1AS73)
  5-carboxyamino-1-(5-phospho-D-ribosyl)imidazole + H(+) = 5-amino-1-(5-phospho-D-ribosyl)imidazole-4-carboxylate [RHEA:13193]

Sub-pathway: 5-amino-1-(5-phospho-D-ribosyl)imidazole-4-carboxamide from 5-amino-1-(5-phospho-D-ribosyl)imidazole-4-carboxylate
Step 2 of 2: adenylosuccinate lyase (EC 4.3.2.2). Genes: Ppro_1145 (A1AN49)
  N(6)-(1,2-dicarboxyethyl)-AMP = fumarate + AMP [RHEA:16853]
  (2S)-2-[5-amino-1-(5-phospho-beta-D-ribosyl)imidazole-4-carboxamido]succinate = 5-amino-1-(5-phospho-beta-D-ribosyl)imidazole-4-carboxamide + fumarate [RHEA:23920]

Pathway: IMP biosynthesis via de novo pathway (purine metabolism) in Pelobacter propionicus DSM 2379.
